MapMan bin: RNA processing > RNA modification > mRNA methylation > adenosine N6-methylation
Species: Cucumis sativus
Database: MapMan bin assignment (MapMan store resource 536)
Identifier: 16.2.5.1
Parent bin: RNA processing > RNA modification > mRNA methylation
Child terms with annotated genes: RNA processing > RNA modification > mRNA methylation > adenosine N6-methylation > adenosine N6-methyltransferase complex (4); RNA processing > RNA modification > mRNA methylation > adenosine N6-methylation > E3 ubiquitin ligase (HAKAI) (1)

RNA processing > RNA modification > mRNA methylation > adenosine N6-methylation > adenosine N6-methyltransferase complex (4):
csav3_1g001270, csav3_3g038030, csav3_3g000940, csav3_4g004180

RNA processing > RNA modification > mRNA methylation > adenosine N6-methylation > E3 ubiquitin ligase (HAKAI) (1):
- csav3_3g034230
